# Homologous recombination - Veillonella parvula
KEGG pathway vpr03440
Organism: Veillonella parvula (Prokaryotes > Bacteria > other Bacillota > Veillonella)
Derived from the reference map by orthology, which does not show that the pathway is active here.
Class: Genetic Information Processing > Replication and repair

Homologous recombination (HR) is essential for the accurate repair of DNA double-strand breaks (DSBs), potentially lethal lesions. HR takes place in the late S-G2 phase of the cell cycle and involves the generation of a single-stranded region of DNA, followed by strand invasion, formation of a Holliday junction, DNA synthesis using the intact strand as a template, branch migration and resolution. It is investigated that RecA/Rad51 family proteins play a central role. The breast cancer susceptibility protein Brca2 and the RecQ helicase BLM (Bloom syndrome mutated) are tumor suppressors that maintain genome integrity, at least in part, through HR.

Genes
* Vpar_1213: single-stranded-DNA-specific exonuclease RecJ [K07462; EC 3.1.-.-]
* Vpar_0337: single-strand binding protein [K03111]
* Vpar_0004: DNA replication and repair protein RecF [K03629]
* Vpar_1634: recombination protein RecR [K06187]
* Vpar_1199: recA protein [K03553]
* Vpar_0591: Holliday junction DNA helicase RuvA [K03550]
* Vpar_0592: Holliday junction DNA helicase RuvB [K03551; EC 5.6.2.4]
* Vpar_0590: crossover junction endodeoxyribonuclease RuvC [K01159; EC 3.1.21.10]
* Vpar_1056: ATP-dependent DNA helicase RecG [K03655; EC 5.6.2.4]
* Vpar_0792: helicase, RecD/TraA family [K03581; EC 3.1.11.5]
* Vpar_1406: DNA polymerase III, alpha subunit [K02337; EC 2.7.7.7]
* Vpar_0958: DNA polymerase III, alpha subunit [K03763; EC 2.7.7.7]
* Vpar_0002: DNA polymerase III, beta subunit [K02338; EC 2.7.7.7]
* Vpar_1636: DNA polymerase III, subunits gamma and tau [K02343; EC 2.7.7.7]
* Vpar_0959: DNA polymerase III delta [K02340; EC 2.7.7.7]
* Vpar_0612: DNA polymerase III gamma/tau subunits-like protein [K02341; EC 2.7.7.7]
* Vpar_0406: Exonuclease RNase T and DNA polymerase III [K02342; EC 2.7.7.7]
* Vpar_0846: primosomal protein N' [K04066; EC 5.6.2.4]
